A KEGG organism pathway
Organism: Urechidicola croceus (Prokaryotes > Bacteria > Bacteroidota > Urechidicola)
Derived from the reference map by orthology, which does not show that the pathway is active here.
Only part of this genome's gene assignments is listed here.

[Genes]
  LPB138_02555: hydroxymethylglutaryl-CoA lyase [K01640; EC 4.1.3.4]

Name of this pathway: Peroxisome - Urechidicola croceus
KEGG pathway lul04146
Class: Cellular Processes > Transport and catabolism
